# Carbohydrate metabolism > oxidative pentose phosphate pathway > non-oxidative phase

Organism: Tripterygium wilfordii
Source: MapMan bin assignment (PLAZA 5.0)

Carbohydrate metabolism > oxidative pentose phosphate pathway > non-oxidative phase > ribose 5-phosphate isomerase (5):
- TWI12G0936
- TWI12G1397
- TWI31G1267
- TWI75G1662
- TWI79G1561

Carbohydrate metabolism > oxidative pentose phosphate pathway > non-oxidative phase > ribulose-phosphate 3-epimerase (1):
TWI36G0847

Carbohydrate metabolism > oxidative pentose phosphate pathway > non-oxidative phase > transketolase (2):
TWI59G0361 TWI14G0433

Carbohydrate metabolism > oxidative pentose phosphate pathway > non-oxidative phase > transaldolase (2):
- TWI36G1422
- TWI18G0725

Identifier: 3.9.2
Parent bin: Carbohydrate metabolism > oxidative pentose phosphate pathway
Child terms with annotated genes: Carbohydrate metabolism > oxidative pentose phosphate pathway > non-oxidative phase > ribose 5-phosphate isomerase (5); Carbohydrate metabolism > oxidative pentose phosphate pathway > non-oxidative phase > ribulose-phosphate 3-epimerase (1); Carbohydrate metabolism > oxidative pentose phosphate pathway > non-oxidative phase > transketolase (2); Carbohydrate metabolism > oxidative pentose phosphate pathway > non-oxidative phase > transaldolase (2)
